H3C1: predicted functional interactions
Reactome functional interaction network. Organism: Homo sapiens.

H3C1 has a predicted functional interaction (classifier score) with ARID2 (0.89), ASF1A (0.96), ASF1B (0.96), ASH1L (0.91), ATAD2 (0.89), BPTF (0.89), BRPF1 (0.89), CABIN1 (0.89), CARM1 (0.91), CHAF1A (0.89), CHAF1B (0.89), CHD1 (0.89), CHD7 (0.88), CTCFL (0.89), CTR9 (0.89), DAXX (0.89), DMAP1 (0.90), DNAJC9 (0.91), H1-0 (0.89), H1-10 (0.89), H1-2 (0.89), H1-4 (0.89), H1-5 (0.89), H2AC4 (0.94), H2AX (0.90), H2AZ1 (0.91), H2BC21 (0.89), H2BC3 (0.90), HAT1 (0.94), HDAC5 (0.90), HDAC6 (0.89), HDAC8 (0.93), HIRA (0.89), HMGB1 (0.89), HMGB2 (0.93), HMGN1 (0.90), HMGN2 (0.89), HP1BP3 (0.89), KAT5 (0.89), KAT8 (0.89), KDM1B (0.89), KDM2A (0.94), MACROH2A1 (0.89), MACROH2A2 (0.89), MCM2 (0.95), MORC3 (0.91), NAP1L1 (0.89), NASP (0.91), NSD1 (0.89), PBRM1 (0.89), PRKCB (0.90), RCOR1 (0.89), RPA1 (0.89), SET (0.89), SMARCA1 (0.89), SRCAP (0.89), SSRP1 (0.93), SUPT16H (0.89), TOP2A (0.90), TP53BP1 (0.90), UBN1 (0.89), UBN2 (0.89), YEATS4 (0.89), ZMYND11 (0.91).